Organism: Budvicia aquatica. Proteins placed by automatic annotation (unreviewed entries).

Member: 3-deoxy-manno-octulosonate-8-phosphatase (EC 3.1.3.45). Genes: CRN84_25565 (A0A2C6C7Y3)
  3-deoxy-alpha-D-manno-2-octulosonate-8-phosphate + H2O = 3-deoxy-alpha-D-manno-oct-2-ulosonate + phosphate [RHEA:11500]
Member: 3-deoxy-8-phosphooctulonate synthase (EC 2.5.1.55). Genes: kdsA (CRN84_14665, A0A2C6DP70)
  D-arabinose 5-phosphate + phosphoenolpyruvate + H2O = 3-deoxy-alpha-D-manno-2-octulosonate-8-phosphate + phosphate [RHEA:14053]
Member: Kdo2-lipid IVA acyltransferase (EC 2.3.1.241). Genes: lpxL (CRN84_15990, A0A2C6C310), lpxL (CRN84_08045, A0A2C6DKI1)
  an alpha-Kdo-(2->4)-alpha-Kdo-(2->6)-lipid IVA + a fatty acyl-[ACP] = an alpha-Kdo-(2->4)-alpha-Kdo-(2->6)-(acyl)-lipid IVA + holo-[ACP] [RHEA:69396]
Member: acyl-Kdo2-lipid IVA acyltransferase (EC 2.3.1.243). Genes: msbB (CRN84_16510, A0A2C6DQV9)
  an alpha-Kdo-(2->4)-alpha-Kdo-(2->6)-(acyl)-lipid IVA + a fatty acyl-[ACP] = an alpha-Kdo-(2->4)-alpha-Kdo-(2->6)-lipid A + holo-[ACP] [RHEA:69400]
Member: Kdo2-lipid A phosphotransferase (EC 2.7.4.29). Genes: lpxT (CRN84_19950, A0A2C6DRK7)
  an alpha-Kdo-(2->4)-alpha-Kdo-(2->6)-lipid A + di-trans,octa-cis-undecaprenyl diphosphate = an alpha-D-Kdo-(2->4)-alpha-D-Kdo-(2->6)-lipid A 1-diphosphate + di-trans,octa-cis-undecaprenyl phosphate [RHEA:74291]

Pathway: lipopolysaccharide biosynthesis (bacterial outer membrane biogenesis) in Budvicia aquatica.
